Organism: Devosia A16, genome GCF_001402915.1 (Alphaproteobacteria); 11 of 11 orthologous groups of one pathway present.

- IlvA, Threonine deaminase (COG1171; EC 4.3.1.19): APS40_RS04815 (WP_055045983.1, 312 aa), APS40_RS18955 (WP_055048539.1, 318 aa)
- IlvB, Acetolactate synthase large subunit (COG0028; EC 2.2.1.6): APS40_RS00155 (WP_055045131.1, 589 aa), APS40_RS20800 (WP_055048864.1, 584 aa)
- IlvH, Acetolactate synthase small subunit (COG0440; EC 2.2.1.6): APS40_RS00150 (WP_055045130.1, 184 aa)
- IlvC, Ketol-acid reductoisomerase (COG0059; EC 1.1.1.86): APS40_RS24245 (WP_055049479.1, 339 aa)
- IlvD, Dihydroxyacid dehydratase (COG0129; EC 4.2.1.9): APS40_RS04870 (WP_055045994.1, 582 aa), APS40_RS10165 (WP_055046936.1, 603 aa), APS40_RS14485 (WP_055047727.1, 604 aa), APS40_RS20435 (WP_055048799.1, 574 aa)
- LeuA, Isopropylmalate synthase (COG0119; EC 2.3.3.13): APS40_RS03165 (WP_055045678.1, 425 aa), APS40_RS18465 (WP_055048449.1, 533 aa), APS40_RS24190 (WP_055049469.1, 531 aa)
- LeuC, 3-isopropylmalate dehydratase large subunit (COG0065; EC 4.2.1.33): APS40_RS09835 (WP_055046877.1, 467 aa)
- LeuD, 3-isopropylmalate dehydratase small subunit (COG0066; EC 4.2.1.33): APS40_RS09945 (WP_055046898.1, 201 aa)
- IlvE, Branched-chain amino acid aminotransferase (COG0115; EC 2.6.1.42): APS40_RS01530 (WP_055045383.1, 296 aa), APS40_RS13370 (WP_055047523.1, 318 aa)
- AspB, Alanine aminotransferase (COG0436; EC 2.6.1.2): APS40_RS01235 (WP_055045330.1, 400 aa), APS40_RS10850 (WP_055047061.1, 396 aa), APS40_RS19860 (WP_055048701.1, 405 aa), APS40_RS21765 (WP_236884154.1, 384 aa)
- TyrB, Aromatic amino acid transferase (COG1448; EC 2.6.1.57): APS40_RS16880 (WP_055048163.1, 394 aa)

Pathway or system: Isoleucine, leucine, valine biosynthesis.
